A KEGG organism pathway
Organism: Zymomonas mobilis subsp. mobilis CP4 = NRRL B-14023 (Prokaryotes > Bacteria > Alphaproteobacteria > Zymomonas)
Derived from the reference map by orthology, which does not show that the pathway is active here.

Genes:
* ZCP4_0656: flagellar hook-basal body complex protein FliE [K02408]
* ZCP4_0655: flagellar basal-body M-ring protein/flagellar hook-basal body protein FliF [K02409]
* ZCP4_0654: flagellar motor switch protein FliG [K02410]
* ZCP4_0653: flagellar biosynthesis/type III secretory pathway protein [K02411]
* ZCP4_0652: ATPase FliI/YscN family [K02412; EC 7.4.2.8]
* ZCP4_0649: flagellar basal body-associated protein [K02415]
* ZCP4_0648: flagellar motor switch protein [K02416]
* ZCP4_0647: flagellar motor switch protein FliN [K02417]
* ZCP4_0646: flagellar biosynthetic protein FliO [K02418]
* ZCP4_0645: flagellar biosynthetic protein FliP [K02419]
* ZCP4_0644: flagellar biosynthesis pathway, component FliQ [K02420]
* ZCP4_0643: flagellar biosynthetic protein FliR [K02421]
* ZCP4_0663: flagellar biosynthesis protein FlhA [K02400]
* ZCP4_0642: flagellar biosynthesis pathway, component FlhB [K02401]
* ZCP4_0666: flagella basal body P-ring formation protein FlgA [K02386]
* ZCP4_0669: flagellar basal-body rod protein FlgB [K02387]
* ZCP4_0670: flagellar basal-body rod protein FlgC [K02388]
* ZCP4_0671: flagellar hook capping protein [K02389]
* ZCP4_0672: flagellar hook-basal body protein [K02390]
* ZCP4_0673: flagellar basal-body rod protein FlgF [K02391]
* ZCP4_0674: flagellar basal-body rod protein FlgG [K02392]
* ZCP4_0675: flagellar basal body L-ring protein [K02393]
* ZCP4_0676: flagellar basal-body P-ring protein [K02394]
* ZCP4_0677: Rod binding protein [K02395]
* ZCP4_0678: flagellar hook-associated protein FlgK [K02396]
* ZCP4_0679: flagellin/flagellar hook associated protein [K02397]
* ZCP4_0658: flagellin/flagellar hook associated protein [K02406]
* ZCP4_0641: flagellar capping protein [K02407]
* ZCP4_0640: flagellin-specific chaperone FliS [K02422]
* ZCP4_0668: flagellar motor component [K02556]
* ZCP4_0680: flagellar motor stator protein MotA [K02556]
* ZCP4_0667: flagellar motor protein [K02557]
* ZCP4_0681: flagellar motor protein [K02557]
* ZCP4_0665: anti-sigma-28 factor, FlgM family [K02398]
* ZCP4_1538: RNA polymerase, sigma 70 subunit, RpoD [K03086]
* ZCP4_0461: response regulator with CheY-like receiver, AAA-type ATPase, and DNA-binding domains [K10941]
* ZCP4_0979: RNA polymerase, sigma 54 subunit, RpoN/SigL [K03092]
* ZCP4_0657: sigma-54-interacting protein,'Bacterial regulatory protein, Fis family' [K10943]
* ZCP4_0661: RNA polymerase, sigma 28 subunit, SigD/FliA/WhiG [K02405]

Name of this pathway: Flagellar assembly - Zymomonas mobilis subsp. mobilis CP4 = NRRL B-14023
KEGG pathway zmi02040
Class: Cellular Processes > Cell motility

Related pathways:
* Bacterial chemotaxis; Bacterial secretion system
